GDP-alpha-D-mannose biosynthesis in Cyclopterus lumpus

Class: Nucleotide-sugar biosynthesis. Proteins placed by automatic annotation (unreviewed entries).

Sub-pathway: alpha-D-mannose 1-phosphate from D-fructose 6-phosphate
Step 1 of 2: mannose-6-phosphate isomerase (EC 5.3.1.8). Genes: mpi (A0A8C2WH85)
  D-mannose 6-phosphate = D-fructose 6-phosphate [RHEA:12356]
Step 2 of 2: phosphomannomutase (EC 5.4.2.8). Genes: pmm2 (A0A8C3AAB0), ENSCLMG00005021926.1 (A0A8C3AW77)
  alpha-D-mannose 1-phosphate = D-mannose 6-phosphate [RHEA:11140]

Not placed at a step:
Other members. Genes: gmppb (A0A8C2W737)
